# Protein homeostasis > ubiquitin-proteasome system > membrane-associated protein degradation > ER-associated protein degradation (ERAD) > delivery to proteasome

Organism: Schrenkiella parvula
Source: MapMan bin assignment (PLAZA 5.0)

Protein homeostasis > ubiquitin-proteasome system > membrane-associated protein degradation > ER-associated protein degradation (ERAD) > delivery to proteasome > ubiquitin shuttling factor (RAD23) (4):
- Sp1g14430
- Sp3g01570
- Sp5g34720
- Sp7g03580

Protein homeostasis > ubiquitin-proteasome system > membrane-associated protein degradation > ER-associated protein degradation (ERAD) > delivery to proteasome > ubiquitin shuttling factor (DDI1) (1):
- Sp3g11470

Protein homeostasis > ubiquitin-proteasome system > membrane-associated protein degradation > ER-associated protein degradation (ERAD) > delivery to proteasome > ubiquitin shuttling factor (DSK2) (2):
Sp3g30510, Sp7g33070

Identifier: 19.2.4.2.4
Parent bin: Protein homeostasis > ubiquitin-proteasome system > membrane-associated protein degradation > ER-associated protein degradation (ERAD)
Child terms with annotated genes: Protein homeostasis > ubiquitin-proteasome system > membrane-associated protein degradation > ER-associated protein degradation (ERAD) > delivery to proteasome > ubiquitin shuttling factor (RAD23) (4); Protein homeostasis > ubiquitin-proteasome system > membrane-associated protein degradation > ER-associated protein degradation (ERAD) > delivery to proteasome > ubiquitin shuttling factor (DDI1) (1); Protein homeostasis > ubiquitin-proteasome system > membrane-associated protein degradation > ER-associated protein degradation (ERAD) > delivery to proteasome > ubiquitin shuttling factor (DSK2) (2)
